# Biotin metabolism - Rhodopseudomonas palustris BisB18
KEGG pathway rpc00780
Organism: Rhodopseudomonas palustris BisB18 (Prokaryotes > Bacteria > Alphaproteobacteria > Rhodopseudomonas)
Genes are placed on KEGG's reference pathway by orthology. The organism may not use every step.
Class: Metabolism > Metabolism of cofactors and vitamins

Biotin (vitamin H or vitamin B7) is the essential cofactor of biotin-dependent carboxylases, such as pyruvate carboxylase and acetyl-CoA carboxylase. Mammals cannot synthesize biotin, while in bacteria, fungi, and plants it is synthesized from pimelate thioester through different pathways. In E. coli and many organisms, pimelate thioester is derived from malonyl-ACP. The pathway starts with the methylation to malonyl-ACP methyl ester, followed by the fatty acid chain elongation cycle to form pimeloyl-ACP methyl ester, which is then demethylated to form pimeloyl-ACP. Pimeloyl-ACP is converted to biotin through the final four steps in the biotin bicyclic ring assembly, which are conserved among biotin-producing organisms. In B. subtilis, biotin is derived from pimeloyl-ACP formed by oxidative cleavage of long-chain acyl-ACPs. Some bacteria synthesize biotin from pimeloyl-CoA derived from pimelate. Biotin is covalently attached to biotin-dependent carboxylase by biotin protein ligase, also known as holocarboxylase synthase in mammals, to form an active holocarboxylase. After degradation of the biotinylated carboxylase into biocytin, it is further degraded by biotinidase to release free biotin, which is recycled in holocarboxylase synthesis. Biotin is catabolized by beta-oxidation of the valeric acid side chain or oxidation of sulfur in the heterocyclic ring.

[Biotin biosynthesis, pimeloyl-ACP/CoA => biotin (module M00123, complete in this genome)]
(1) Pimeloyl-[acyl-carrier protein] => 8-Amino-7-oxononanoate. Pimeloyl-[acyl-carrier protein] + L-Alanine <=> 8-Amino-7-oxononanoate + Acyl-carrier protein + CO2 (R10124, EC 2.3.1.47). Catalysed by 8-amino-7-oxononanoate synthase: RPC_2099.
(2) New starting compound: Pimeloyl-CoA => 8-Amino-7-oxononanoate. Pimeloyl-CoA + L-Alanine <=> 8-Amino-7-oxononanoate + CoA + CO2 (R03210, EC 2.3.1.47). Catalysed by 8-amino-7-oxononanoate synthase: RPC_2099.
(3) 8-Amino-7-oxononanoate => 7,8-Diaminononanoate. S-Adenosyl-L-methionine + 8-Amino-7-oxononanoate <=> S-Adenosyl-4-methylthio-2-oxobutanoate + 7,8-Diaminononanoate (R03231, EC 2.6.1.62). Catalysed by adenosylmethionine---8-amino-7-oxononanoate aminotransferase: RPC_2097.
(4) 7,8-Diaminononanoate => Dethiobiotin. ATP + 7,8-Diaminononanoate + CO2 <=> ADP + Orthophosphate + Dethiobiotin (R03182, EC 6.3.3.3). Catalysed by dethiobiotin synthetase: RPC_2098.
(5) Dethiobiotin => Biotin. Dethiobiotin + Sulfur donor + 2 S-Adenosyl-L-methionine + 2 e- + 2 H+ <=> Biotin + 2 L-Methionine + 2 5'-Deoxyadenosine (R01078, EC 2.8.1.6). Catalysed by biotin synthase: RPC_3236.

[Pimeloyl-ACP biosynthesis, BioC-BioH pathway, malonyl-ACP => pimeloyl-ACP (module M00572, partly present)]
(1) Malonyl-[acyl-carrier protein] => Malonyl-[acp] methyl ester. Reaction R09543. No gene is listed for this step.
(2) Malonyl-[acp] methyl ester => 3-Ketoglutaryl-[acp] methyl ester. Malonyl-[acp] methyl ester + Malonyl-[acyl-carrier protein] <=> 3-Ketoglutaryl-[acp] methyl ester + CO2 + Acyl-carrier protein (R10115, EC 2.3.1.179, 2.3.1.41). Catalysed by 3-oxoacyl-[acyl-carrier-protein] synthase I: RPC_0348; 3-oxoacyl-[acyl-carrier-protein] synthase II: RPC_2108, RPC_2109, RPC_2302.
(3) 3-Ketoglutaryl-[acp] methyl ester => 3-Hydroxyglutaryl-[acp] methyl ester. 3-Ketoglutaryl-[acp] methyl ester + NADPH + H+ <=> 3-Hydroxyglutaryl-[acp] methyl ester + NADP+ (R10116, EC 1.1.1.100). Catalysed by 3-oxoacyl-[acyl-carrier protein] reductase: RPC_0108, RPC_2300, RPC_2966, RPC_3184, RPC_3795.
(4) 3-Hydroxyglutaryl-[acp] methyl ester => Enoylglutaryl-[acp] methyl ester. 3-Hydroxyglutaryl-[acp] methyl ester <=> Enoylglutaryl-[acp] methyl ester + H2O (R10117, EC 4.2.1.59). Catalysed by 3-hydroxyacyl-[acyl-carrier-protein] dehydratase: RPC_2110, RPC_2446.
(5) Enoylglutaryl-[acp] methyl ester => Glutaryl-[acp] methyl ester. Enoylglutaryl-[acp] methyl ester + NADPH + H+ <=> Glutaryl-[acp] methyl ester + NADP+ (R10118, EC 1.3.1.10). Catalysed by enoyl-[acyl-carrier protein] reductase I: RPC_0347, RPC_1140, RPC_1999.
(6) Glutaryl-[acp] methyl ester => 3-Ketopimeloyl-[acp] methyl ester. Glutaryl-[acp] methyl ester + Malonyl-[acyl-carrier protein] <=> 3-Ketopimeloyl-[acp] methyl ester + CO2 + Acyl-carrier protein (R10119, EC 2.3.1.179, 2.3.1.41). Catalysed by 3-oxoacyl-[acyl-carrier-protein] synthase I: RPC_0348; 3-oxoacyl-[acyl-carrier-protein] synthase II: RPC_2108, RPC_2109, RPC_2302.
(7) 3-Ketopimeloyl-[acp] methyl ester => 3-Hydroxypimeloyl-[acp] methyl ester. 3-Ketopimeloyl-[acp] methyl ester + NADPH + H+ <=> 3-Hydroxypimeloyl-[acp] methyl ester + NADP+ (R10120, EC 1.1.1.100). Catalysed by 3-oxoacyl-[acyl-carrier protein] reductase: RPC_0108, RPC_2300, RPC_2966, RPC_3184, RPC_3795.
(8) 3-Hydroxypimeloyl-[acp] methyl ester => Enoylpimeloyl-[acp] methyl ester. 3-Hydroxypimeloyl-[acp] methyl ester <=> Enoylpimeloyl-[acp] methyl ester + H2O (R10121, EC 4.2.1.59). Catalysed by 3-hydroxyacyl-[acyl-carrier-protein] dehydratase: RPC_2110, RPC_2446.
(9) Enoylpimeloyl-[acp] methyl ester => Pimeloyl-[acyl-carrier protein] methyl ester. Enoylpimeloyl-[acp] methyl ester + NADPH + H+ <=> Pimeloyl-[acyl-carrier protein] methyl ester + NADP+ (R10122, EC 1.3.1.10). Catalysed by enoyl-[acyl-carrier protein] reductase I: RPC_0347, RPC_1140, RPC_1999.
(10) Pimeloyl-[acyl-carrier protein] methyl ester => Pimeloyl-[acyl-carrier protein]. Reaction R09725. No gene is listed for this step.

[Further reactions]
- 8-Amino-7-(carboxyamino)nonanoate => Dethiobiotin. 8-Amino-7-(carboxyamino)nonanoate + ATP <=> Dethiobiotin + ADP + Orthophosphate (R12934, EC 6.3.3.3). Catalysed by dethiobiotin synthetase: RPC_2098.
- Biotin => Biotinyl-5'-AMP. ATP + Biotin <=> Diphosphate + Biotinyl-5'-AMP (R01074, EC 6.3.4.15). Catalysed by BirA family transcriptional regulator, biotin operon repressor / biotin---[acetyl-CoA-carboxylase] ligase: RPC_1056, RPC_2418.
- Biotinyl-5'-AMP => Holo-[carboxylase]. Biotinyl-5'-AMP + Apo-[carboxylase] <=> AMP + Holo-[carboxylase] (R05145, EC 6.3.4.15). Catalysed by BirA family transcriptional regulator, biotin operon repressor / biotin---[acetyl-CoA-carboxylase] ligase: RPC_1056, RPC_2418.

[Compounds on the reference map, across all species]
L-Lysine; Urea; Biotin; 7,8-Diaminononanoate; Pimeloyl-CoA; 8-Amino-7-oxononanoate; Malonyl-[acyl-carrier protein]; Biotinyl-CoA; Dethiobiotin; Pimelate; Biocytin; Biotinyl-5'-AMP; Holo-[carboxylase]; Malonyl-[acp] methyl ester; Pimeloyl-[acyl-carrier protein]; Pimeloyl-[acyl-carrier protein] methyl ester; 3-Ketoglutaryl-[acp] methyl ester; 3-Hydroxyglutaryl-[acp] methyl ester; Enoylglutaryl-[acp] methyl ester; Glutaryl-[acp] methyl ester; 3-Ketopimeloyl-[acp] methyl ester; 3-Hydroxypimeloyl-[acp] methyl ester; Enoylpimeloyl-[acp] methyl ester; Bisnorbiotin; Tetranorbiotin; Biotin sulfoxide; Biotin sulfone; Long-chain acyl-[acyl-carrier protein]; 8-Amino-7-(carboxyamino)nonanoate

[Modules complete in this genome]
- Biotin biosynthesis, pimeloyl-ACP/CoA => biotin (M00123)

[Related pathways]
- Fatty acid biosynthesis; Lysine degradation
